Organism: Microbacterium hydrocarbonoxydans. Proteins placed by automatic annotation (unreviewed entries).

Sub-pathway: (S)-tetrahydrodipicolinate from L-aspartate
Step 1 of 4: aspartate kinase (EC 2.7.2.4). Genes: ask (RS84_00082, A0A0M2HY61), SAMN04489807_1129 (A0A1H4JZM4)
  L-aspartate + ATP = 4-phospho-L-aspartate + ADP [RHEA:23776]
Step 2 of 4: aspartate-semialdehyde dehydrogenase (EC 1.2.1.11). Genes: asd (RS84_00083, A0A0M2HWS9), asd (SAMN04489807_1130, A0A1H4K069)
  L-aspartate 4-semialdehyde + phosphate + NADP(+) = 4-phospho-L-aspartate + NADPH + H(+) [RHEA:24284]
Step 3 of 4: 4-hydroxy-tetrahydrodipicolinate synthase (EC 4.3.3.7). Genes: dapA (RS84_03284, A0A0M2HIW1), dapA (SAMN04489807_2300, A0A1H4MZY5)
  L-aspartate 4-semialdehyde + pyruvate = (2S,4S)-4-hydroxy-2,3,4,5-tetrahydrodipicolinate + H2O + H(+) [RHEA:34171]

Sub-pathway: LL-2,6-diaminopimelate from (S)-tetrahydrodipicolinate (succinylase route)
Step 1 of 3: 2,3,4,5-tetrahydropyridine-2,6-dicarboxylate N-succinyltransferase (EC 2.3.1.117). Genes: dapD (RS84_03565, A0A0M2HR06), dapD (SAMN04489807_2574, A0A1H4NTA0)
  (S)-2,3,4,5-tetrahydrodipicolinate + succinyl-CoA + H2O = (S)-2-succinylamino-6-oxoheptanedioate + CoA [RHEA:17325]

Sub-pathway: DL-2,6-diaminopimelate from LL-2,6-diaminopimelate
Step 1 of 1: diaminopimelate epimerase (EC 5.1.1.7). Genes: dapF (RS84_03271, A0A0M2HQ76), dapF (SAMN04489807_2287, A0A1H4MYX0)
  (2S,6S)-2,6-diaminopimelate = meso-2,6-diaminopimelate [RHEA:15393]

Sub-pathway: L-lysine from DL-2,6-diaminopimelate
Step 1 of 1: diaminopimelate decarboxylase (EC 4.1.1.20). Genes: lysA (RS84_03400, A0A0M2HJ49), lysA (SAMN04489807_2403, A0A1H4N8W6)
  meso-2,6-diaminopimelate + H(+) = L-lysine + CO2 [RHEA:15101]

Pathway: L-lysine biosynthesis via DAP pathway (amino-acid biosynthesis) in Microbacterium hydrocarbonoxydans.
